Biosynthesis of enediyne antibiotics - Bradyrhizobium commune
KEGG pathway bcou01059
Organism: Bradyrhizobium commune (Prokaryotes > Bacteria > Alphaproteobacteria > Bradyrhizobium)
Derived from the reference map by orthology, which does not show that the pathway is active here.
Class: Metabolism > Metabolism of terpenoids and polyketides

Genes:
  IC761_29560: epoxide hydrolase [K21159]
